# Chromatin organisation > nucleosome remodeling > SWR1 chromatin remodeling complex > helicase component RVB

Organism: Panicum hallii
Source: MapMan bin assignment (PLAZA 5.0)

Genes assigned to this bin (3):
- Pahal.2G291600
- Pahal.2G426300
- Pahal.5G098500

Identifier: 12.4.4.5
Parent bin: Chromatin organisation > nucleosome remodeling > SWR1 chromatin remodeling complex
